Organism: Mus musculus (translated from human by orthology)

Regulation collected from pathway and interaction resources:
Signalling regulators without a cited paper, each activates [this gene product]: Bmp2, Fanca, Hoxb4, Il1a, Myc, Nol3, Runx1, Runx1t1, Spi1, Spn, Stat5a, Tal1, Thpo [Wang]
Signalling regulators without a cited paper, each inhibits [this gene product]: Hunk, Itga4, Rac2, Rac3, Tp53 [Wang]
Binding partners, no direction known: Gas7 [DOMINO, SPIKE; PMID 16055720]

Target: Nckap1l
Identifier: Q8K1X4
Protein name: Nck-associated protein 1-like